# Fusobacterium necrophorum SB057

Carbohydrate-active enzymes of this genome, by CAZy family (locus or protein name [GenBank protein]).
Taxonomy ID: 859
Lineage: cellular organisms; Bacteria; Fusobacteriati; Fusobacteriota; Fusobacteriia; Fusobacteriales; Fusobacteriaceae; Fusobacterium
Glycoside Hydrolases (GH) in 5 proteins; GlycosylTransferases (GT) in 20 proteins; Carbohydrate Esterases (CE) in 3 proteins; Carbohydrate-Binding Modules (CBM) in 3 proteins

GH73 (1): LC557_09805 [WYA30888.1]
GH77 (1): LC557_04195 (MalQ) [WYA31790.1]
GH191 (1): LC557_06845 [WYA30314.1]
GT2 (4): LC557_10215 [WYA30961.1]; LC557_08670 [WYA31984.1]; LC557_08655 (fragment) [WYA30666.1]; LC557_08675 [WYA30669.1]
GT4 (2): LC557_08665 [WYA30668.1]; LC557_08680 [WYA30670.1]
GT5 (1): LC557_05550 [WYA30069.1]
GT9 (4): LC557_10195 [WYA30957.1]; LC557_10205 [WYA30959.1]; LC557_08705 [WYA30675.1]; LC557_10210 [WYA30960.1]
GT19 (1): LC557_04010 (LpxB) [WYA31754.1]
GT28 (1): LC557_10125 (MurG) [WYA30943.1]
GT30 (1): LC557_05495 [WYA30058.1]
GT35 (1): LC557_05570 [WYA30073.1]
GT51 (1): LC557_05095 [WYA29982.1]
GT100 (1): LC557_08660 [WYA30667.1]
GT104 (1): LC557_08015 (EarP) [WYA30542.1]
GT119 (2): LC557_09720 (RodA) [WYA30871.1]; LC557_09380 [WYA30804.1]
CE4 (1): LC557_08690 [WYA30672.1]
CE9 (1): LC557_04355 (NagA) [WYA31820.1]
CE11 (1): LC557_03990 (LpxC) (fragment) [WYA31750.1]
CBM48+GH13 (2): LC557_05565 (GlgB) [WYA30072.1]; LC557_05520 [WYA30063.1]
CBM50+CBM50 (1): LC557_08850 [WYA30703.1]